L-histidine degradation into L-glutamate in Acanthaster planci

Class: Amino-acid degradation. Proteins placed by automatic annotation (unreviewed entries).

Sub-pathway: N-formimidoyl-L-glutamate from L-histidine
Step 1 of 3: histidine ammonia-lyase (EC 4.3.1.3). Genes: LOC110984509 (A0A8B7Z4A5), LOC110984516 (A0A8B7Z6R1)
  L-histidine = trans-urocanate + NH4(+) [RHEA:21232]
Step 2 of 3: urocanate hydratase (EC 4.2.1.49). Genes: LOC110984496 (A0A8B7Z6N5)
  4-imidazolone-5-propanoate = trans-urocanate + H2O [RHEA:13101]
Step 3 of 3: imidazolonepropionase (EC 3.5.2.7). Genes: LOC110989544 (A0A8B8A1H5)
  4-imidazolone-5-propanoate + H2O = N-formimidoyl-L-glutamate [RHEA:23660]

Not placed at a step:
Other members. Genes: LOC110973508 (A0A8B7XJF2)
